Pathway: Ubiquinone and other terpenoid-quinone biosynthesis - Paracoccus versutus
KEGG pathway pver00130
Organism: Paracoccus versutus (Prokaryotes > Bacteria > Alphaproteobacteria > Paracoccus)
Projected from a reference pathway through KEGG orthologs, so not all of it need apply to this organism.
Class: Metabolism > Metabolism of cofactors and vitamins

Ubiquinone (UQ), also called coenzyme Q, and plastoquinone (PQ) are electron carriers in oxidative phosphorylation and photosynthesis, respectively. The quinoid nucleus of ubiquinone is derived from the shikimate pathway; 4-hydroxybenzoate is directly formed from chorismate in bacteria, while it can be formed from either chorismate or tyrosine in yeast. The following biosynthesis of terpenoid moiety involves reactions of prenylation, decarboxylation, and three hydroxylations alternating with three methylations. The order of these reactions are somewhat different between bacteria and yeast. Phylloquinone (vitamin K1), menaquinone (vitamin K2), and tocopherol (vitamin E) are fat-soluble vitamins. Phylloquinone is a compound present in all photosynthetic plants serving as a cofactor for photosystem I-mediated electron transport. Menaquinone is an obligatory component of the electron-transfer pathway in bacteria.

Ubiquinone biosynthesis, O2-independent, prokaryotes, chorismate (+ polyprenyl-PP) => ubiquinol (module M00989, partly present):
(1) Chorismate <=> 4-Hydroxybenzoate. Reaction R01302. No gene is listed for this step.
(2) 4-Hydroxybenzoate + all-trans-Polyprenyl diphosphate => 4-Hydroxy-3-polyprenylbenzoate. all-trans-Polyprenyl diphosphate + 4-Hydroxybenzoate <=> 4-Hydroxy-3-polyprenylbenzoate + Diphosphate (R05000, EC 2.5.1.39). Catalysed by 4-hydroxybenzoate polyprenyltransferase: E3U25_22605.
(3) 4-Hydroxy-3-polyprenylbenzoate => 2-Polyprenylphenol. 2-Polyprenylphenol + CO2 <=> 4-Hydroxy-3-polyprenylbenzoate (R04985, EC 4.1.1.98). Catalysed by 4-hydroxy-3-polyprenylbenzoate decarboxylase: E3U25_07665; flavin prenyltransferase: E3U25_07660.
(4) 2-Polyprenylphenol => 2-Polyprenyl-6-hydroxyphenol. 2-Polyprenylphenol + Prephenate + Acceptor <=> 2-Polyprenyl-6-hydroxyphenol + Phenylpyruvate + CO2 + Reduced acceptor (R13439, EC 1.97.1.15). Catalysed by 2-(all-trans-polyprenyl)phenol 6-hydroxylase (prephenate) UbiU: E3U25_07675; 2-(all-trans-polyprenyl)phenol 6-hydroxylase (prephenate) UbiV: E3U25_07680.
(5) 2-Polyprenyl-6-hydroxyphenol => 2-Polyprenyl-6-methoxyphenol. 2-Polyprenyl-6-hydroxyphenol + S-Adenosyl-L-methionine <=> 2-Polyprenyl-6-methoxyphenol + S-Adenosyl-L-homocysteine (R08769, EC 2.1.1.222). Catalysed by 2-polyprenyl-6-hydroxyphenyl methylase / 3-demethylubiquinone-9 3-methyltransferase: ubiG (E3U25_21140).
(6) 2-Polyprenyl-6-methoxyphenol => 2-Methoxy-6-all-trans-polyprenyl-1,4-benzoquinol. 2-Polyprenyl-6-methoxyphenol + Prephenate + Acceptor <=> 2-Methoxy-6-all-trans-polyprenyl-1,4-benzoquinol + Phenylpyruvate + CO2 + Reduced acceptor (R13440, EC 1.97.1.15). Catalysed by 2-(all-trans-polyprenyl)phenol 6-hydroxylase (prephenate) UbiU: E3U25_07675; 2-(all-trans-polyprenyl)phenol 6-hydroxylase (prephenate) UbiV: E3U25_07680.
(7) 2-Methoxy-6-all-trans-polyprenyl-1,4-benzoquinol => 5-Methoxy-2-methyl-3-(all-trans-polyprenyl)benzene-1,4-diol. S-Adenosyl-L-methionine + 2-Methoxy-6-all-trans-polyprenyl-1,4-benzoquinol <=> S-Adenosyl-L-homocysteine + 5-Methoxy-2-methyl-3-(all-trans-polyprenyl)benzene-1,4-diol (R09737, EC 2.1.1.201). Catalysed by demethylmenaquinone methyltransferase / 2-methoxy-6-polyprenyl-1,4-benzoquinol methylase: ubiE (E3U25_09405).
(8) 5-Methoxy-2-methyl-3-(all-trans-polyprenyl)benzene-1,4-diol => 3-Demethylubiquinol. 5-Methoxy-2-methyl-3-(all-trans-polyprenyl)benzene-1,4-diol + Prephenate + Acceptor <=> 3-Demethylubiquinol + Phenylpyruvate + CO2 + Reduced acceptor (R13441, EC 1.97.1.15). Catalysed by 2-(all-trans-polyprenyl)phenol 6-hydroxylase (prephenate) UbiU: E3U25_07675; 2-(all-trans-polyprenyl)phenol 6-hydroxylase (prephenate) UbiV: E3U25_07680.
(9) 3-Demethylubiquinol => Ubiquinol. S-Adenosyl-L-methionine + 3-Demethylubiquinol <=> S-Adenosyl-L-homocysteine + Ubiquinol (R12657, EC 2.1.1.64). Catalysed by 2-polyprenyl-6-hydroxyphenyl methylase / 3-demethylubiquinone-9 3-methyltransferase: ubiG.

Further reactions:
* Chorismate <=> Isochorismate (R01717, EC 5.4.4.2). Catalysed by isochorismate synthase: E3U25_17965.
* Demethylmenaquinol => Menaquinol. Demethylmenaquinol + S-Adenosyl-L-methionine <=> Menaquinol + S-Adenosyl-L-homocysteine (R09736, EC 2.1.1.163). Catalysed by demethylmenaquinone methyltransferase / 2-methoxy-6-polyprenyl-1,4-benzoquinol methylase: ubiE.
* 3-(4-Hydroxyphenyl)pyruvate => Homogentisate. 3-(4-Hydroxyphenyl)pyruvate + Oxygen <=> Homogentisate + CO2 (R02521, EC 1.13.11.27). Catalysed by 4-hydroxyphenylpyruvate dioxygenase: hppD (E3U25_04965).
* 2-Polyprenyl-6-methoxy-1,4-benzoquinone + S-Adenosyl-L-methionine <=> 2-Polyprenyl-3-methyl-6-methoxy-1,4-benzoquinone + S-Adenosyl-L-homocysteine (R08774). Catalysed by demethylmenaquinone methyltransferase / 2-methoxy-6-polyprenyl-1,4-benzoquinol methylase: ubiE.

Other genes on the map:
* E3U25_07670: hypothetical protein [K24843]
